A KEGG organism pathway
Organism: Chrysoperla carnea (Eukaryotes > Animals > Insects > other Insecta)
Projected from a reference pathway through KEGG orthologs, so not all of it need apply to this organism.

Reaction sequence 1:
(1) sn-Glycerol 3-phosphate => 1-Acyl-sn-glycerol 3-phosphate. sn-Glycerol 3-phosphate + Acyl-CoA <=> 1-Acyl-sn-glycerol 3-phosphate + CoA (R00851, EC 2.3.1.15). Catalysed by glycerol-3-phosphate O-acyltransferase 1/2: mino (123305323); glycerol-3-phosphate O-acyltransferase 3/4: Gpat4 (123299361).
(2) 1-Acyl-sn-glycerol 3-phosphate => Phosphatidate. Phosphatidate + CoA <=> 1-Acyl-sn-glycerol 3-phosphate + Acyl-CoA (R02241, EC 2.3.1.51). Catalysed by lysophosphatidate acyltransferase: Agpat1 (123292443); lysocardiolipin and lysophospholipid acyltransferase: 123300566; lysophosphatidic acid acyltransferase / lysophosphatidylinositol acyltransferase: 123292108, 123304915.
(3) Phosphatidate => 1,2-Diacyl-sn-glycerol. Phosphatidate + H2O <=> 1,2-Diacyl-sn-glycerol + Orthophosphate (R02239, EC 3.1.3.4). Catalysed by phospholipid phosphatase: 123301029, 123301503; phosphatidate phosphatase LPIN: Lpin (123299156); diacylglycerol diphosphate phosphatase / phosphatidate phosphatase: 123297981.
(4) 1,2-Diacyl-sn-glycerol => Triacylglycerol. Triacylglycerol + CoA <=> 1,2-Diacyl-sn-glycerol + Acyl-CoA (R02251, EC 2.3.1.20). Catalysed by diacylglycerol O-acyltransferase 1: mdy (123306060).

Reaction sequence 2:
(1) Triacylglycerol => 1,2-Diacyl-sn-glycerol. Triacylglycerol + H2O <=> 1,2-Diacyl-sn-glycerol + Fatty acid (R02250, EC 3.1.1.3). Catalysed by pancreatic triacylglycerol lipase: 123298708, 123300295; pancreatic lipase-related protein 1: 123290362; pancreatic lipase-related protein 2: 123302136; gastric triacylglycerol lipase: 123292179, 123297706.
(2) 1,2-Diacyl-sn-glycerol => 1-Acylglycerol. 1,2-Diacyl-sn-glycerol + H2O <=> 1-Acylglycerol + Fatty acid (R02687, EC 3.1.1.3). Catalysed by pancreatic triacylglycerol lipase: 123298708, 123300295; pancreatic lipase-related protein 1: 123290362; pancreatic lipase-related protein 2: 123302136; gastric triacylglycerol lipase: 123292179, 123297706.
(3) 1-Acylglycerol => Glycerol. 1-Acylglycerol + H2O <=> Glycerol + Fatty acid (R01351, EC 3.1.1.23). Catalysed by abhydrolase domain-containing protein 16A: 123295110.

Further reactions:
* Glycerol => sn-Glycerol 3-phosphate. ATP + Glycerol <=> ADP + sn-Glycerol 3-phosphate (R00847, EC 2.7.1.30). Catalysed by glycerol kinase: 123292030, 123294061, mri (123295192), Gk1 (123295368).
* 1-Acylglycerol => 1-Acyl-sn-glycerol 3-phosphate. ATP + 1-Acylglycerol <=> ADP + 1-Acyl-sn-glycerol 3-phosphate (R02757, EC 2.7.1.94). Catalysed by acylglycerol kinase: Mulk (123295143).
* 1-Acylglycerol => 1,2-Diacyl-sn-glycerol. Acyl-CoA + 1-Acylglycerol <=> CoA + 1,2-Diacyl-sn-glycerol (R03755, EC 2.3.1.22). Catalysed by 2-acylglycerol O-acyltransferase 1: 123304674.
* 1,2-Diacyl-sn-glycerol => Phosphatidate. ATP + 1,2-Diacyl-sn-glycerol <=> ADP + Phosphatidate (R02240, EC 2.7.1.107). Catalysed by diacylglycerol kinase (ATP): rdgA (123294181), Dgkepsilon (123295203), Dgk (123299951), 123305751, 123306084.
* 1-Acylglycerol => 1,2-Diacyl-sn-glycerol. 2,3-Dehydroacyl-CoA + 1-Acylglycerol <=> CoA + 1,2-Diacyl-sn-glycerol (R03756, EC 2.3.1.22). Catalysed by 2-acylglycerol O-acyltransferase 1: 123304674.
* Glycerol <=> D-Glyceraldehyde. Glycerol + NAD+ <=> D-Glyceraldehyde + NADH + H+ (R01036, EC 1.1.1.21). Catalysed by aldehyde reductase: 123297251, 123297292, 123304921, 123304995, 123305028.
* D-Glyceraldehyde <=> D-Glycerate. D-Glyceraldehyde + NAD+ + H2O <=> D-Glycerate + NADH + H+ (R01752, EC 1.2.1.3). Catalysed by aldehyde dehydrogenase (NAD+): 123298904, 123300998, 123301711; aldehyde dehydrogenase family 7 member A1: Aldh7A1 (123297408).
* D-Glycerate => 2-Phospho-D-glycerate. D-Glycerate + ATP <=> 2-Phospho-D-glycerate + ADP (R08572, EC 2.7.1.165). Catalysed by glycerate 2-kinase: 123295518.
* Glycerol <=> D-Glyceraldehyde. Glycerol + NADP+ <=> D-Glyceraldehyde + NADPH + H+ (R01041, EC 1.1.1.2, 1.1.1.21). Catalysed by alcohol dehydrogenase (NADP+): 123293846, 123294269; aldehyde reductase: 123297251, 123297292, 123304921, 123304995, 123305028.

Compounds on the reference map, across all species:
UDP-glucose; Acyl-CoA; sn-Glycerol 3-phosphate; D-Glucose 1-phosphate; Glycerone phosphate; Glycerol; Fatty acid; Acyl-[acyl-carrier protein]; Glycerone; 3-Phospho-D-glycerate; D-Glycerate; Phosphatidate; Triacylglycerol; D-Glyceraldehyde; 2-Phospho-D-glycerate; 1,2-Diacyl-sn-glycerol; 1-Acyl-sn-glycerol 3-phosphate; 3-Hydroxypropanal; 1-Acylglycerol; Acyl phosphate; Propane-1,3-diol; 1,2-Diacyl-3-beta-D-galactosyl-sn-glycerol; 3-D-Glucosyl-1,2-diacylglycerol; 2-Acyl-3-O-(beta-D-galactosyl)-sn-glycerol; 1,2-Diacyl-3-[3-(alpha-D-N-acetylneuraminyl)-beta-D-galactosyl]-sn-glycerol; 3-beta-D-Galactosyl-sn-glycerol; Digalactosyl-diacylglycerol; Acyl1-monogalactosyl-diacylglycerol; Diglucosyldiacylglycerol; Glycerophosphoglycoglycerolipid; Lipoteichoic acid; 1,2-Diacyl-3-alpha-D-glucosyl-sn-glycerol; alpha-Kojibiosyldiacylglycerol; UDP-6-sulfoquinovose; Sulfoquinovosyldiacylglycerol; Glycerophosphoglycoglycerolipid; Lipoteichoic acid; 1,2-Diacyl-3-O-[beta-D-galactosyl-(1->6)-beta-D-galactosyl]-sn-glycerol

The pathway described above: Glycerolipid metabolism - Chrysoperla carnea
KEGG pathway ccrn00561
Class: Metabolism > Lipid metabolism

Modules complete in this genome:
* Acylglycerol degradation (M00098)
* Triacylglycerol biosynthesis (M00089)

Related pathways:
* Glycolysis / Gluconeogenesis; Fatty acid degradation; Glycerophospholipid metabolism
